# Histidine metabolism - Methanohalophilus portucalensis
KEGG pathway mpot00340
Organism: Methanohalophilus portucalensis (Prokaryotes > Archaea > Methanobacteriota > Methanohalophilus)
The steps and any description are KEGG's general ones. This genome's genes are matched to them by orthology.
Class: Metabolism > Amino acid metabolism

Histidine biosynthesis, PRPP => histidine (module M00026, partly present)
1) 5-Phospho-alpha-D-ribose 1-diphosphate <=> 1-(5-Phospho-D-ribosyl)-ATP. 1-(5-Phospho-D-ribosyl)-ATP + Diphosphate <=> ATP + 5-Phospho-alpha-D-ribose 1-diphosphate (R01071, EC 2.4.2.17). Catalysed by ATP phosphoribosyltransferase: BKM01_01615.
2) 1-(5-Phospho-D-ribosyl)-ATP => Phosphoribosyl-AMP. 1-(5-Phospho-D-ribosyl)-ATP + H2O <=> Phosphoribosyl-AMP + Diphosphate (R04035, EC 3.6.1.31). Catalysed by phosphoribosyl-ATP pyrophosphohydrolase: BKM01_00385.
3) Phosphoribosyl-AMP => 5-(5-Phospho-D-ribosylaminoformimino)-1-(5-phosphoribosyl)-imidazole-4-carboxamide. Phosphoribosyl-AMP + H2O <=> 5-(5-Phospho-D-ribosylaminoformimino)-1-(5-phosphoribosyl)-imidazole-4-carboxamide (R04037, EC 3.5.4.19). Catalysed by phosphoribosyl-AMP cyclohydrolase: BKM01_00035.
4) 5-(5-Phospho-D-ribosylaminoformimino)-1-(5-phosphoribosyl)-imidazole-4-carboxamide <=> N-(5'-Phospho-D-1'-ribulosylformimino)-5-amino-1-(5''-phospho-D-ribosyl)-4-imidazolecarboxamide (R04640, EC 5.3.1.16). Catalysed by phosphoribosylformimino-5-aminoimidazole carboxamide ribotide isomerase: BKM01_01610, BKM01_10135.
5) N-(5'-Phospho-D-1'-ribulosylformimino)-5-amino-1-(5''-phospho-D-ribosyl)-4-imidazolecarboxamide => D-erythro-1-(Imidazol-4-yl)glycerol 3-phosphate. N-(5'-Phospho-D-1'-ribulosylformimino)-5-amino-1-(5''-phospho-D-ribosyl)-4-imidazolecarboxamide + L-Glutamine <=> D-erythro-1-(Imidazol-4-yl)glycerol 3-phosphate + 1-(5'-Phosphoribosyl)-5-amino-4-imidazolecarboxamide + L-Glutamate (R04558, EC 4.3.2.10). Catalysed by imidazole glycerol-phosphate synthase subunit HisF: BKM01_00240; imidazole glycerol-phosphate synthase subunit HisH: BKM01_00050.
6) D-erythro-1-(Imidazol-4-yl)glycerol 3-phosphate => 3-(Imidazol-4-yl)-2-oxopropyl phosphate. D-erythro-1-(Imidazol-4-yl)glycerol 3-phosphate <=> 3-(Imidazol-4-yl)-2-oxopropyl phosphate + H2O (R03457, EC 4.2.1.19). Catalysed by imidazoleglycerol-phosphate dehydratase: BKM01_01605.
7) 3-(Imidazol-4-yl)-2-oxopropyl phosphate <=> L-Histidinol phosphate. L-Histidinol phosphate + 2-Oxoglutarate <=> 3-(Imidazol-4-yl)-2-oxopropyl phosphate + L-Glutamate (R03243, EC 2.6.1.9). Catalysed by histidinol-phosphate aminotransferase: BKM01_07210.
8) L-Histidinol phosphate => L-Histidinol. Reaction R03013. No gene is listed for this step.
9) L-Histidinol => L-Histidinal. L-Histidinol + NAD+ <=> L-Histidinal + NADH + H+ (R03012, EC 1.1.1.23). Catalysed by histidinol dehydrogenase: BKM01_07805.
10) L-Histidinal => L-Histidine. L-Histidinal + H2O + NAD+ <=> L-Histidine + NADH + H+ (R01163, EC 1.1.1.23). Catalysed by histidinol dehydrogenase: BKM01_07805.
